MapMan bin: Protein biosynthesis > ribosome biogenesis > large ribosomal subunit (LSU) > LSU processome > pre-60S ribosomal subunit nuclear assembly
Species: Carica papaya
Database: MapMan bin assignment (PLAZA 5.0)
Identifier: 17.1.2.2.1
Parent bin: Protein biosynthesis > ribosome biogenesis > large ribosomal subunit (LSU) > LSU processome
Child terms with annotated genes: Protein biosynthesis > ribosome biogenesis > large ribosomal subunit (LSU) > LSU processome > pre-60S ribosomal subunit nuclear assembly > assembly factor (SSF1) (1); Protein biosynthesis > ribosome biogenesis > large ribosomal subunit (LSU) > LSU processome > pre-60S ribosomal subunit nuclear assembly > PES-BOP1-WDR12 (PeBoW) complex (4); Protein biosynthesis > ribosome biogenesis > large ribosomal subunit (LSU) > LSU processome > pre-60S ribosomal subunit nuclear assembly > ARPF2-ARRS1 assembly complex (2); Protein biosynthesis > ribosome biogenesis > large ribosomal subunit (LSU) > LSU processome > pre-60S ribosomal subunit nuclear assembly > assembly factor (NLE) (1); Protein biosynthesis > ribosome biogenesis > large ribosomal subunit (LSU) > LSU processome > pre-60S ribosomal subunit nuclear assembly > assembly factor (RID3) (3); Protein biosynthesis > ribosome biogenesis > large ribosomal subunit (LSU) > LSU processome > pre-60S ribosomal subunit nuclear assembly > regulatory GTPase (NOG1) (2); Protein biosynthesis > ribosome biogenesis > large ribosomal subunit (LSU) > LSU processome > pre-60S ribosomal subunit nuclear assembly > assembly factor (NOP4) (1); Protein biosynthesis > ribosome biogenesis > large ribosomal subunit (LSU) > LSU processome > pre-60S ribosomal subunit nuclear assembly > assembly factor (NSA1) (1); Protein biosynthesis > ribosome biogenesis > large ribosomal subunit (LSU) > LSU processome > pre-60S ribosomal subunit nuclear assembly > assembly factor (RPF1) (1); Protein biosynthesis > ribosome biogenesis > large ribosomal subunit (LSU) > LSU processome > pre-60S ribosomal subunit nuclear assembly > assembly factor (EBP2) (1); Protein biosynthesis > ribosome biogenesis > large ribosomal subunit (LSU) > LSU processome > pre-60S ribosomal subunit nuclear assembly > assembly factor (NOP16) (1); Protein biosynthesis > ribosome biogenesis > large ribosomal subunit (LSU) > LSU processome > pre-60S ribosomal subunit nuclear assembly > assembly factor (NOP15) (1); Protein biosynthesis > ribosome biogenesis > large ribosomal subunit (LSU) > LSU processome > pre-60S ribosomal subunit nuclear assembly > assembly factor (SMO4) (1); Protein biosynthesis > ribosome biogenesis > large ribosomal subunit (LSU) > LSU processome > pre-60S ribosomal subunit nuclear assembly > regulatory GTPase (NUG1/NSN1) (1)

Protein biosynthesis > ribosome biogenesis > large ribosomal subunit (LSU) > LSU processome > pre-60S ribosomal subunit nuclear assembly > assembly factor (SSF1) (1):
- Cpa.g.sc16.169

Protein biosynthesis > ribosome biogenesis > large ribosomal subunit (LSU) > LSU processome > pre-60S ribosomal subunit nuclear assembly > PES-BOP1-WDR12 (PeBoW) complex (4):
- Cpa.g.sc14.169
- Cpa.g.sc612.1
- Cpa.g.sc108.65
- Cpa.g.sc5814.1

Protein biosynthesis > ribosome biogenesis > large ribosomal subunit (LSU) > LSU processome > pre-60S ribosomal subunit nuclear assembly > ARPF2-ARRS1 assembly complex (2):
Cpa.g.sc1199.3, Cpa.g.sc111.25

Protein biosynthesis > ribosome biogenesis > large ribosomal subunit (LSU) > LSU processome > pre-60S ribosomal subunit nuclear assembly > assembly factor (NLE) (1):
Cpa.g.sc19.249

Protein biosynthesis > ribosome biogenesis > large ribosomal subunit (LSU) > LSU processome > pre-60S ribosomal subunit nuclear assembly > assembly factor (RID3) (3):
Cpa.g.sc13.144, Cpa.g.sc65.26, Cpa.g.sc77.59

Protein biosynthesis > ribosome biogenesis > large ribosomal subunit (LSU) > LSU processome > pre-60S ribosomal subunit nuclear assembly > regulatory GTPase (NOG1) (2):
Cpa.g.sc84.61 Cpa.g.c38405.1

Protein biosynthesis > ribosome biogenesis > large ribosomal subunit (LSU) > LSU processome > pre-60S ribosomal subunit nuclear assembly > assembly factor (NOP4) (1):
Cpa.g.sc150.59

Protein biosynthesis > ribosome biogenesis > large ribosomal subunit (LSU) > LSU processome > pre-60S ribosomal subunit nuclear assembly > assembly factor (NSA1) (1):
Cpa.g.sc166.23

Protein biosynthesis > ribosome biogenesis > large ribosomal subunit (LSU) > LSU processome > pre-60S ribosomal subunit nuclear assembly > assembly factor (RPF1) (1):
Cpa.g.c32082

Protein biosynthesis > ribosome biogenesis > large ribosomal subunit (LSU) > LSU processome > pre-60S ribosomal subunit nuclear assembly > assembly factor (EBP2) (1):
- Cpa.g.sc3.273

Protein biosynthesis > ribosome biogenesis > large ribosomal subunit (LSU) > LSU processome > pre-60S ribosomal subunit nuclear assembly > assembly factor (NOP16) (1):
- Cpa.g.sc9.224

Protein biosynthesis > ribosome biogenesis > large ribosomal subunit (LSU) > LSU processome > pre-60S ribosomal subunit nuclear assembly > assembly factor (NOP15) (1):
Cpa.g.sc128.48

Protein biosynthesis > ribosome biogenesis > large ribosomal subunit (LSU) > LSU processome > pre-60S ribosomal subunit nuclear assembly > assembly factor (SMO4) (1):
- Cpa.g.sc19.99

Protein biosynthesis > ribosome biogenesis > large ribosomal subunit (LSU) > LSU processome > pre-60S ribosomal subunit nuclear assembly > regulatory GTPase (NUG1/NSN1) (1):
- Cpa.g.sc8.169
